Fatty acid biosynthesis in Ruegeria profundi

Class: Lipid metabolism. Proteins placed by automatic annotation (unreviewed entries).

Member: enoyl-[acyl-carrier-protein] reductase (NADH) (EC 1.3.1.9). Genes: AVO44_13395 (A0A0X3TSQ2), AVO44_05315 (A0A0X3U364), AVO44_01140 (A0A0X3U8P9)
  a 2,3-saturated acyl-[ACP] + NAD(+) = a (2E)-enoyl-[ACP] + NADH + H(+) [RHEA:10240]
Member: beta-ketoacyl-[acyl-carrier-protein] synthase III (EC 2.3.1.180). Genes: fabH (AVO44_01930, A0A0X3U253)
  malonyl-[ACP] + acetyl-CoA + H(+) = 3-oxobutanoyl-[ACP] + CO2 + CoA [RHEA:12080]
Member: 3-hydroxyacyl-[acyl-carrier-protein] dehydratase (EC 4.2.1.59). Genes: AVO44_13385 (A0A0X3TVV4)
  a (3R)-hydroxyacyl-[ACP] = a (2E)-enoyl-[ACP] + H2O [RHEA:13097]
Member: 3-oxoacyl-[acyl-carrier-protein] reductase (EC 1.1.1.100). Genes: AVO44_02340 (A0A0X3U2U7)
  a (3R)-hydroxyacyl-[ACP] + NADP(+) = a 3-oxoacyl-[ACP] + NADPH + H(+) [RHEA:17397]
Member: beta-ketoacyl-[acyl-carrier-protein] synthase I (EC 2.3.1.41); beta-ketoacyl-[acyl-carrier-protein] synthase II (EC 2.3.1.179). Genes: AVO44_02320 (A0A0X3U293)
  a fatty acyl-[ACP] + malonyl-[ACP] + H(+) = a 3-oxoacyl-[ACP] + holo-[ACP] + CO2 [RHEA:22836]
  (9Z)-hexadecenoyl-[ACP] + malonyl-[ACP] + H(+) = 3-oxo-(11Z)-octadecenoyl-[ACP] + holo-[ACP] + CO2 [RHEA:55040]
Other members. Genes: AVO44_12510 (A0A0X3TS36), acpP (AVO44_02335, A0A0X3U4K9)
